Organism: Marchantia polymorpha
Source: MapMan bin assignment (PLAZA 5.0)

Genes assigned to this bin (1):
- Mapoly0066s0036

MapMan bin: Cell cycle organisation > cytokinesis > preprophase microtubule organization > microtubule orientation regulator (CLASP)
Identifier: 13.4.1.4
Parent bin: Cell cycle organisation > cytokinesis > preprophase microtubule organization
